L-arginine degradation via ADI pathway in Mycobacterium lacus

Class: Amino-acid degradation. Proteins placed by automatic annotation (unreviewed entries).

Sub-pathway: carbamoyl phosphate from L-arginine
Step 1 of 2: arginine deiminase (EC 3.5.3.6). Genes: arcA (MLAC_31590, A0A1X1XPG5)
  L-arginine + H2O = L-citrulline + NH4(+) [RHEA:19597]
